L-phenylalanine degradation in Hypericibacter terrae

Class: Amino-acid degradation. Proteins placed by automatic annotation (unreviewed entries).

Sub-pathway: acetoacetate and fumarate from L-phenylalanine
Step 1 of 6: phenylalanine 4-monooxygenase (EC 1.14.16.1). Genes: phhA (FRZ44_12700, A0A5J6MI94)
  (6R)-L-erythro-5,6,7,8-tetrahydrobiopterin + L-phenylalanine + O2 = (4aS,6R)-4a-hydroxy-L-erythro-5,6,7,8-tetrahydrobiopterin + L-tyrosine [RHEA:20273]
